LPS lipid A biosynthesis in Mycobacterium shottsii

Class: Bacterial outer membrane biogenesis. Proteins placed by automatic annotation (unreviewed entries).

Member: UDP-N-acetylglucosamine diphosphorylase (EC 2.7.7.23); glucosamine-1-phosphate N-acetyltransferase (EC 2.3.1.157). Genes: glmU (MSHO_02590, A0A7I7L546)
  N-acetyl-alpha-D-glucosamine 1-phosphate + UTP + H(+) = UDP-N-acetyl-alpha-D-glucosamine + diphosphate [RHEA:13509]
  alpha-D-glucosamine 1-phosphate + acetyl-CoA = N-acetyl-alpha-D-glucosamine 1-phosphate + CoA + H(+) [RHEA:13725]
